Thiamine diphosphate biosynthesis in Pseudomonas silesiensis

Class: Cofactor biosynthesis. Proteins placed by automatic annotation (unreviewed entries).

Sub-pathway: thiamine phosphate from 4-amino-2-methyl-5-diphosphomethylpyrimidine and 4-methyl-5-(2-phosphoethyl)-thiazole
Step 1 of 1: thiamine phosphate synthase (EC 2.5.1.3). Genes: thiE (PMA3_02735, A0A191YMW8)
  4-methyl-5-(2-phosphooxyethyl)-thiazole + 4-amino-2-methyl-5-(diphosphooxymethyl)pyrimidine + H(+) = thiamine phosphate + diphosphate [RHEA:22328]
  2-[(2R,5Z)-2-carboxy-4-methylthiazol-5(2H)-ylidene]ethyl phosphate + 4-amino-2-methyl-5-(diphosphooxymethyl)pyrimidine + 2 H(+) = thiamine phosphate + CO2 + diphosphate [RHEA:47844]
  2-(2-carboxy-4-methylthiazol-5-yl)ethyl phosphate + 4-amino-2-methyl-5-(diphosphooxymethyl)pyrimidine + 2 H(+) = thiamine phosphate + CO2 + diphosphate [RHEA:47848]

Sub-pathway: thiamine diphosphate from thiamine phosphate
Step 1 of 1: thiamine-phosphate kinase (EC 2.7.4.16). Genes: thiL (PMA3_26920, A0A191Z0B1)
  thiamine phosphate + ATP = thiamine diphosphate + ADP [RHEA:15913]

Not placed at a step:
Member: tRNA uracil 4-sulfurtransferase (EC 2.8.1.4). Genes: thiI (PMA3_01190, A0A191YM41)
  [ThiI sulfur-carrier protein]-S-sulfanyl-L-cysteine + a uridine in tRNA + 2 reduced [2Fe-2S]-[ferredoxin] + ATP + H(+) = [ThiI sulfur-carrier protein]-L-cysteine + a 4-thiouridine in tRNA + 2 oxidized [2Fe-2S]-[ferredoxin] + AMP + diphosphate [RHEA:24176]
  [ThiS sulfur-carrier protein]-C-terminal Gly-Gly-AMP + S-sulfanyl-L-cysteinyl-[cysteine desulfurase] + AH2 = [ThiS sulfur-carrier protein]-C-terminal-Gly-aminoethanethioate + L-cysteinyl-[cysteine desulfurase] + A + AMP + 2 H(+) [RHEA:43340]
Member: phosphomethylpyrimidine synthase (EC 4.1.99.17). Genes: thiC (PMA3_01910, A0A191YMG8)
  5-amino-1-(5-phospho-beta-D-ribosyl)imidazole + S-adenosyl-L-methionine = 4-amino-2-methyl-5-(phosphooxymethyl)pyrimidine + CO + 5'-deoxyadenosine + formate + L-methionine + 3 H(+) [RHEA:24840]
Member: thiazole synthase (EC 2.8.1.10). Genes: thiG (PMA3_28500, A0A191Z1P6)
  [ThiS sulfur-carrier protein]-C-terminal-Gly-aminoethanethioate + 2-iminoacetate + 1-deoxy-D-xylulose 5-phosphate = [ThiS sulfur-carrier protein]-C-terminal Gly-Gly + 2-[(2R,5Z)-2-carboxy-4-methylthiazol-5(2H)-ylidene]ethyl phosphate + 2 H2O + H(+) [RHEA:26297]
Other members. Genes: PMA3_02740 (A0A191YML7), PMA3_03265 (A0A191YMY0)
